EMBL GEMs Anoxybacillus gonensis G2: Anaplerotic Reactions
Organism: Anoxybacillus gonensis G2
6 reactions and 8 genes.
The model file names no subsystems; reactions are grouped by the subsystem or pathway that their identifiers have in BiGG, VMH, KEGG or MetaCyc, so a group may be only a fragment of its pathway.

1. Isocitrate lyase (ICL), EC 4.1.3.1
   Isocitrate => Glyoxylate + Succinate  (cytosol)
   Genes: WP_019417023.1

2. Malate synthase (MALS), EC 2.3.3.9
   Acetyl-CoA + Glyoxylate + H2O => CoA + H+ + L-Malate  (cytosol)
   Genes: WP_035066019.1

3. Malic enzyme (NADP) (ME2), EC 1.1.1.40
   L-Malate + NADP+ => CO2 + NADPH + Pyruvate  (cytosol)
   Genes: WP_035065344.1 or WP_035067414.1

4. Inorganic diphosphatase (PPA), EC 3.6.1.1
   H2O + Diphosphate => H+ + 2 Phosphate  (cytosol)
   Genes: WP_009361526.1 or WP_019418534.1 or WP_035064052.1

5. Inorganic triphosphatase (PPA2), EC 3.6.1.25
   H2O + Inorganic triphosphate => H+ + Phosphate + Diphosphate  (cytosol)
   Genes: WP_035064052.1

6. Phosphoenolpyruvate carboxykinase (PPCK), EC 4.1.1.49
   ATP + Oxaloacetate => ADP + CO2 + Phosphoenolpyruvate  (cytosol)
   Genes: WP_035065271.1